Organism: Natronomonas salsuginis. Proteins placed by automatic annotation (unreviewed entries).

Member: pyridoxal 5'-phosphate synthase (glutamine hydrolyzing) (EC 4.3.3.6). Genes: pdxS (DM868_07940, A0A4U5JEU7)
  aldehydo-D-ribose 5-phosphate + D-glyceraldehyde 3-phosphate + L-glutamine = pyridoxal 5'-phosphate + L-glutamate + phosphate + 3 H2O + H(+) [RHEA:31507]
Member: pyridoxal 5'-phosphate synthase (glutamine hydrolyzing) (EC 4.3.3.6); glutaminase (EC 3.5.1.2). Genes: pdxT (DM868_08900, A0A4U5JB87)
  aldehydo-D-ribose 5-phosphate + D-glyceraldehyde 3-phosphate + L-glutamine = pyridoxal 5'-phosphate + L-glutamate + phosphate + 3 H2O + H(+) [RHEA:31507]
  L-glutamine + H2O = L-glutamate + NH4(+) [RHEA:15889]

Pathway: pyridoxal 5'-phosphate biosynthesis (cofactor biosynthesis) in Natronomonas salsuginis.
